A KEGG organism pathway
Organism: Clostridium butyricum (Prokaryotes > Bacteria > Clostridia > Clostridium)
Derived from the reference map by orthology, which does not show that the pathway is active here.

Reactions:
* L-Tyrosine <=> 3-(4-Hydroxyphenyl)pyruvate. L-Tyrosine + 2-Oxoglutarate <=> 3-(4-Hydroxyphenyl)pyruvate + L-Glutamate (R00734, EC 2.6.1.1, 2.6.1.9). Catalysed by aspartate aminotransferase: ATN24_04810; histidinol-phosphate aminotransferase: ATN24_13710, ATN24_09565; aspartate aminotransferase: ATN24_05865.
* Tyramine => 4-Hydroxyphenylacetaldehyde. Tyramine + H2O + Oxygen <=> 4-Hydroxyphenylacetaldehyde + Ammonia + Hydrogen peroxide (R02382, EC 1.4.3.4). Catalysed by monoamine oxidase: ATN24_10645.
* Dopamine => 3,4-Dihydroxyphenylacetaldehyde. Dopamine + H2O + Oxygen <=> 3,4-Dihydroxyphenylacetaldehyde + Ammonia + Hydrogen peroxide (R04300, EC 1.4.3.4). Catalysed by monoamine oxidase: ATN24_10645.
* 3-Methoxytyramine => 3-Methoxy-4-hydroxyphenylacetaldehyde. 3-Methoxytyramine + H2O + Oxygen <=> 3-Methoxy-4-hydroxyphenylacetaldehyde + Hydrogen peroxide + Ammonia (R04890, EC 1.4.3.4). Catalysed by monoamine oxidase: ATN24_10645.
* L-Noradrenaline => 3,4-Dihydroxymandelaldehyde. L-Noradrenaline + H2O + Oxygen <=> 3,4-Dihydroxymandelaldehyde + Ammonia + Hydrogen peroxide (R02532, EC 1.4.3.4). Catalysed by monoamine oxidase: ATN24_10645.
* L-Normetanephrine => 3-Methoxy-4-hydroxyphenylglycolaldehyde. L-Normetanephrine + H2O + Oxygen <=> 3-Methoxy-4-hydroxyphenylglycolaldehyde + Ammonia + Hydrogen peroxide (R04893, EC 1.4.3.4). Catalysed by monoamine oxidase: ATN24_10645.
* L-Adrenaline => 3,4-Dihydroxymandelaldehyde. L-Adrenaline + H2O + Oxygen <=> 3,4-Dihydroxymandelaldehyde + Methylamine + Hydrogen peroxide (R02919, EC 1.4.3.4). Catalysed by monoamine oxidase: ATN24_10645.
* L-Metanephrine => 3-Methoxy-4-hydroxyphenylglycolaldehyde. L-Metanephrine + H2O + Oxygen <=> 3-Methoxy-4-hydroxyphenylglycolaldehyde + Hydrogen peroxide + Methylamine (R04894, EC 1.4.3.4). Catalysed by monoamine oxidase: ATN24_10645.
* 3,4-Dihydroxyphenylethyleneglycol <=> 3,4-Dihydroxymandelaldehyde. 3,4-Dihydroxyphenylethyleneglycol + NAD+ <=> 3,4-Dihydroxymandelaldehyde + NADH + H+ (R04880, EC 1.1.1.1). Catalysed by acetaldehyde dehydrogenase / alcohol dehydrogenase: ATN24_00765.

This pathway is Tyrosine metabolism - Clostridium butyricum.
KEGG pathway cbut00350
Class: Metabolism > Amino acid metabolism
